Organism: Digitaria exilis
Source: MapMan bin assignment (PLAZA 5.0)

Genes assigned to this bin (8):
Dexi7A01G0020290, Dexi6B01G0005300, Dexi1B01G0011680, Dexi1A01G0012340, Dexi6B01G0005290, Dexi6A01G0005670, Dexi6A01G0005660, Dexi7B01G0021020

MapMan bin: Cell cycle organisation > organellar DNA replication > DNA polymerase (POP)
Identifier: 13.5.1
Parent bin: Cell cycle organisation > organellar DNA replication
